Receptor: IL18RAP
Organism: Macaca mulatta

Ligands in cell-cell communication lists:
1. IL18: listed by ConnectomeDB2025; inferred from the human pair; PMID 25500532